Pathway: Cationic antimicrobial peptide (CAMP) resistance - Chryseobacterium oryzae
KEGG pathway corz01503
Organism: Chryseobacterium oryzae (Prokaryotes > Bacteria > Bacteroidota > Chryseobacterium)
Genes are placed on KEGG's reference pathway by orthology. The organism may not use every step.
Class: Human Diseases > Drug resistance: antimicrobial

Interactions and regulation (reference wiring, genes placed by orthology):
- Key: -> activation, -| inhibition, => induced expression, =| repressed expression, --- binding, -+- dissociation, ..> indirect effect, -/- lost interaction, ... state change.
- MTP08_03840 [acrA] group (MTP08_03840 [acrA], MTP08_06085 [acrA], MTP08_08250 [acrA], MTP08_12270 [acrA]) --- MTP08_03845 [acrB] group (MTP08_03845 [acrB], MTP08_06090 [acrB], MTP08_08245 [acrB], MTP08_12265 [acrB])
- the complex of MTP08_03840 [acrA] group + MTP08_03845 [acrB] group --- MTP08_00755 [tolC] group (MTP08_00755 [tolC], MTP08_03400 [tolC], MTP08_08255 [tolC], MTP08_10895 [tolC], MTP08_10955 [tolC])
- lpxA -> KDO2-lipid A

Genes:
- MTP08_01835: N-acetylmuramoyl-L-alanine amidase [K01448; EC 3.5.1.28]
- MTP08_11050: N-acetylmuramoyl-L-alanine amidase [K01448; EC 3.5.1.28]
- MTP08_01240: trypsin-like peptidase domain-containing protein [K04771; EC 3.4.21.107]
- MTP08_05965: peptidylprolyl isomerase [K03767; EC 5.2.1.8]
- MTP08_03840: efflux RND transporter periplasmic adaptor subunit [K03585]
- MTP08_06085: efflux RND transporter periplasmic adaptor subunit [K03585]
- MTP08_08250: efflux RND transporter periplasmic adaptor subunit [K03585]
- MTP08_12270: efflux RND transporter periplasmic adaptor subunit [K03585]
- MTP08_03845: efflux RND transporter permease subunit [K18138]
- MTP08_06090: efflux RND transporter permease subunit [K18138]
- MTP08_08245: efflux RND transporter permease subunit [K18138]
- MTP08_12265: efflux RND transporter permease subunit [K18138]
- MTP08_00755: TolC family protein [K12340]
- MTP08_03400: TolC family protein [K12340]
- MTP08_08255: TolC family protein [K12340]
- MTP08_10895: TolC family protein [K12340]
- MTP08_10955: TolC family protein [K12340]
- lpxA (MTP08_02840): acyl-ACP--UDP-N-acetylglucosamine O-acyltransferase [K00677; EC 2.3.1.129]
